EMBL GEMs Psychroflexus gondwanensis ACAM 44: Threonine and Lysine Metabolism
Organism: Psychroflexus gondwanensis ACAM 44
12 reactions and 15 genes.
The model file names no subsystems; reactions are grouped by the subsystem or pathway that their identifiers have in BiGG, VMH, KEGG or MetaCyc, so a group may be only a fragment of its pathway.

1. Aspartate kinase (ASPK), EC 2.7.2.4
   L-Aspartate + ATP ⇌ 4-Phospho-L-aspartate + ADP  (cytosol)
   Genes: WP_003435543.1 or WP_003440518.1

2. Aspartate-semialdehyde dehydrogenase (ASAD), EC 1.2.1.11
   L-Aspartate 4-semialdehyde + NADP+ + Phosphate ⇌ 4-Phospho-L-aspartate + H+ + NADPH  (cytosol)
   Genes: WP_003443289.1

3. L-allo-threonine dehydrogenase (ATHRDHr), EC 1.1.1.381
   L-Allo-threonine + NADP+ ⇌ L-2-Amino-3-oxobutanoate + H+ + NADPH  (cytosol)
   Genes: WP_003435303.1

4. Homoserine dehydrogenase (NADPH) (HSDy), EC 1.1.1.3
   L-Homoserine + NADP+ ⇌ L-Aspartate 4-semialdehyde + H+ + NADPH  (cytosol)
   Genes: WP_003434942.1 or WP_003435543.1

5. Dihydrodipicolinate synthase (DHDPS)
   L-Aspartate 4-semialdehyde + Pyruvate → 2,3-Dihydrodipicolinate + H+ + 2 H2O  (cytosol)
   Genes: WP_003437373.1

6. Homoserine kinase (HSK), EC 2.7.1.39
   ATP + L-Homoserine → ADP + H+ + O-Phospho-L-homoserine  (cytosol)
   Genes: WP_003435545.1

7. Threonine synthase (THRS), EC 4.2.3.1
   H2O + O-Phospho-L-homoserine → Phosphate + L-Threonine  (cytosol)
   Genes: WP_003435546.1

8. Succinyl-diaminopimelate desuccinylase (SDPDS), EC 3.5.1.18
   H2O + N-Succinyl-LL-2,6-diaminoheptanedioate → LL-2,6-Diaminoheptanedioate + Succinate  (cytosol)
   Genes: WP_003435569.1

9. Diaminopimelate epimerase (DAPE), EC 5.1.1.7
   LL-2,6-Diaminoheptanedioate ⇌ Meso-2,6-Diaminoheptanedioate  (cytosol)
   Genes: WP_003436918.1

10. Diaminopimelate decarboxylase (DAPDC), EC 4.1.1.20
   Meso-2,6-Diaminoheptanedioate + H+ → CO2 + L-Lysine  (cytosol)
   Genes: WP_003442220.1

11. Succinyldiaminopimelate transaminase (SDPTA), EC 2.6.1.17
   2-Oxoglutarate + N-Succinyl-LL-2,6-diaminoheptanedioate ⇌ L-Glutamate + N-Succinyl-2-L-amino-6-oxoheptanedioate  (cytosol)
   Genes: WP_003434425.1

12. Tetrahydrodipicolinate succinylase (THDPS), EC 2.3.1.117
   H2O + Succinyl-CoA + 2,3,4,5-Tetrahydrodipicolinate → CoA + N-Succinyl-2-L-amino-6-oxoheptanedioate  (cytosol)
   Genes: WP_003436517.1 or WP_003441589.1 or WP_003441616.1

Genes: WP_003443289.1, WP_003435543.1, WP_003440518.1, WP_003435303.1, WP_003442220.1, WP_003436918.1, WP_003437373.1, WP_003434942.1, WP_003435545.1, WP_003435569.1, WP_003434425.1, WP_003436517.1, WP_003441589.1, WP_003441616.1, WP_003435546.1